A KEGG organism pathway
Organism: Rhodococcus sacchari (Prokaryotes > Bacteria > Actinomycetota > Rhodococcus)
The steps and any description are KEGG's general ones. This genome's genes are matched to them by orthology.
Only part of this genome's gene assignments is listed here.

Genes
  secA (OED52_14220): preprotein translocase subunit SecA [K03070; EC 7.4.2.8]
  secE (OED52_15725): preprotein translocase subunit SecE [K03073]
  secF (OED52_09370): preprotein translocase subunit SecF [K03074]
  secG (OED52_09760): preprotein translocase subunit SecG [K03075]
  secY (OED52_15160): preprotein translocase subunit SecY [K03076]
  ffh (OED52_08355): signal recognition particle subunit SRP54 [K03106; EC 3.6.5.4]
  ftsY (OED52_08335): fused signal recognition particle receptor [K03110]
  tatA (OED52_10845): sec-independent protein translocase protein TatA [K03116]
  tatB (OED52_05850): sec-independent protein translocase protein TatB [K03117]
  tatC (OED52_10850): sec-independent protein translocase protein TatC [K03118]
  yajC (OED52_09360): preprotein translocase subunit YajC [K03210]
  yidC (OED52_06170): YidC/Oxa1 family membrane protein insertase [K03217]
  yidC (OED52_20720): YidC/Oxa1 family membrane protein insertase [K03217]

This pathway is Bacterial secretion system - Rhodococcus sacchari.
KEGG pathway rsf03070
Class: Environmental Information Processing > Membrane transport
